Methylglyoxal degradation in Martelella mediterranea DSM 17316

Class: Secondary metabolite metabolism. Proteins placed by automatic annotation (unreviewed entries).

Sub-pathway: (R)-lactate from methylglyoxal
Step 2 of 2: hydroxyacylglutathione hydrolase (EC 3.1.2.6). Genes: gloB (Mame_02220, A0A1U9Z1H9)
  an S-(2-hydroxyacyl)glutathione + H2O = a 2-hydroxy carboxylate + glutathione + H(+) [RHEA:21864]
